Pathway: One carbon pool by folate - Saliniradius amylolyticus
KEGG pathway salh00670
Organism: Saliniradius amylolyticus (Prokaryotes > Bacteria > other Gammaproteobacteria > Saliniradius)
Projected from a reference pathway through KEGG orthologs, so not all of it need apply to this organism.
Class: Metabolism > Metabolism of cofactors and vitamins

[Betaine biosynthesis, choline => betaine (module M00555, complete in this genome)]
1. Choline => Betaine aldehyde. Choline + Acceptor <=> Betaine aldehyde + Reduced acceptor (R01025, EC 1.1.99.1). Catalysed by choline dehydrogenase: betA (HMF8227_01737).
2. Betaine aldehyde => Betaine. Betaine aldehyde + NAD+ + H2O <=> Betaine + NADH + 2 H+ (R02565, EC 1.2.1.8). Catalysed by betaine-aldehyde dehydrogenase: HMF8227_01738. Alternatively: Betaine aldehyde + NADP+ + H2O <=> Betaine + NADPH + 2 H+ (R02566, EC 1.2.1.8). Catalysed by betaine-aldehyde dehydrogenase: HMF8227_01738.

[C1-unit interconversion, prokaryotes (module M00140, partly present)]
1. Tetrahydrofolate <=> 5,10-Methylenetetrahydrofolate. 5,10-Methylenetetrahydrofolate + Glycine + H2O <=> Tetrahydrofolate + L-Serine (R00945, EC 2.1.2.1). Catalysed by glycine hydroxymethyltransferase: glyA (HMF8227_00923).
2. 5,10-Methylenetetrahydrofolate <=> 5,10-Methenyltetrahydrofolate. 5,10-Methylenetetrahydrofolate + NADP+ <=> 5,10-Methenyltetrahydrofolate + NADPH (R01220, EC 1.5.1.5). Catalysed by methylenetetrahydrofolate dehydrogenase (NADP+) / methenyltetrahydrofolate cyclohydrolase: folD (HMF8227_02125).
3. 5,10-Methenyltetrahydrofolate <=> 10-Formyltetrahydrofolate. 5,10-Methenyltetrahydrofolate + H2O <=> 10-Formyltetrahydrofolate + H+ (R01655, EC 3.5.4.9). Catalysed by methylenetetrahydrofolate dehydrogenase (NADP+) / methenyltetrahydrofolate cyclohydrolase: folD.
4. 10-Formyltetrahydrofolate <=> Tetrahydrofolate. Reaction R00943. No gene is listed for this step.

[Methionine degradation (module M00035, partly present)]
1. L-Methionine => S-Adenosyl-L-methionine. Orthophosphate + Diphosphate + S-Adenosyl-L-methionine <=> ATP + L-Methionine + H2O (R00177, EC 2.5.1.6). Catalysed by S-adenosylmethionine synthetase: metK (HMF8227_00620), HMF8227_02085.
2. S-Adenosyl-L-methionine => S-Adenosyl-L-homocysteine. Reaction R04858. No gene is listed for this step.
3. S-Adenosyl-L-homocysteine => L-Homocysteine. S-Adenosyl-L-homocysteine + H2O <=> Adenosine + L-Homocysteine (R00192, EC 3.13.2.1). Catalysed by adenosylhomocysteinase: ahcY (HMF8227_01292), HMF8227_02083.
4. L-Serine + L-Homocysteine => L-Cystathionine. Reaction R01290. No gene is listed for this step.

[Further reactions]
- 5-Methyltetrahydrofolate <=> Tetrahydrofolate. 5-Methyltetrahydrofolate + L-Homocysteine <=> Tetrahydrofolate + L-Methionine (R00946, EC 2.1.1.13). Catalysed by 5-methyltetrahydrofolate--homocysteine methyltransferase: metH (HMF8227_02065).
- Tetrahydrofolate <=> 5,10-Methylenetetrahydrofolate. [Protein]-S8-aminomethyldihydrolipoyllysine + Tetrahydrofolate <=> Dihydrolipoylprotein + 5,10-Methylenetetrahydrofolate + Ammonia (R04125, EC 2.1.2.10). Catalysed by glycine cleavage system T protein (aminomethyltransferase): gcvT (HMF8227_00641).
- 5,10-Methylenetetrahydrofolate <=> Dihydrofolate. dUMP + 5,10-Methylenetetrahydrofolate <=> Dihydrofolate + dTMP (R02101, EC 2.1.1.45). Catalysed by thymidylate synthase: thyA (HMF8227_00549).
- Dihydrofolate <=> Tetrahydrofolate. Tetrahydrofolate + NAD+ <=> Dihydrofolate + NADH + H+ (R00936, EC 1.5.1.3). Catalysed by dihydrofolate reductase: folA (HMF8227_00443); dihydromonapterin reductase / dihydrofolate reductase: folM (HMF8227_00510).
- Dihydrofolate <=> Tetrahydrofolate. Tetrahydrofolate + NADP+ <=> Dihydrofolate + NADPH + H+ (R00939, EC 1.5.1.3). Catalysed by dihydrofolate reductase: folA; dihydromonapterin reductase / dihydrofolate reductase: folM.
- 5,10-Methylenetetrahydrofolate => 5-Methyltetrahydrofolate. 5-Methyltetrahydrofolate + NAD+ <=> 5,10-Methylenetetrahydrofolate + NADH + H+ (R07168, EC 1.5.1.54). Catalysed by methylenetetrahydrofolate reductase (NADH): metF (HMF8227_00328), HMF8227_02084.
- 5,10-Methenyltetrahydrofolate => Folinic acid. Folinic acid <=> 5,10-Methenyltetrahydrofolate + H2O (R02300, EC 2.1.2.10). Catalysed by glycine cleavage system T protein (aminomethyltransferase): gcvT.
- Folinic acid => 5,10-Methenyltetrahydrofolate. ATP + Folinic acid + H+ <=> ADP + Orthophosphate + 5,10-Methenyltetrahydrofolate (R02301, EC 6.3.3.2). Catalysed by 5-formyltetrahydrofolate cyclo-ligase: HMF8227_00630.
- 5,10-Methenyltetrahydrofolate => Tetrahydrofolate. 5'-Phosphoribosylglycinamide + 5,10-Methenyltetrahydrofolate + H2O <=> 5'-Phosphoribosyl-N-formylglycinamide + Tetrahydrofolate (R04326, EC 2.1.2.2). Catalysed by phosphoribosylglycinamide formyltransferase 1: purN (HMF8227_01381).
- 10-Formyltetrahydrofolate => Tetrahydrofolate. 10-Formyltetrahydrofolate + H2O <=> Formate + Tetrahydrofolate (R00944, EC 3.5.1.10). Catalysed by formyltetrahydrofolate deformylase: purU (HMF8227_00481).
- 10-Formyltetrahydrofolate <=> Tetrahydrofolate. 10-Formyltetrahydrofolate + 5'-Phosphoribosylglycinamide <=> Tetrahydrofolate + 5'-Phosphoribosyl-N-formylglycinamide (R04325, EC 2.1.2.2). Catalysed by phosphoribosylglycinamide formyltransferase 1: purN.
- 10-Formyltetrahydrofolate <=> Tetrahydrofolate. 10-Formyltetrahydrofolate + 1-(5'-Phosphoribosyl)-5-amino-4-imidazolecarboxamide <=> Tetrahydrofolate + 1-(5'-Phosphoribosyl)-5-formamido-4-imidazolecarboxamide (R04560, EC 2.1.2.3). Catalysed by phosphoribosylaminoimidazolecarboxamide formyltransferase / IMP cyclohydrolase: purH (HMF8227_02854).
- Folate => Tetrahydrofolate. Tetrahydrofolate + 2 NAD+ <=> Folate + 2 NADH + 2 H+ (R00937, EC 1.5.1.3). Catalysed by dihydrofolate reductase: folA.
- Folate => Tetrahydrofolate. Tetrahydrofolate + 2 NADP+ <=> Folate + 2 NADPH + 2 H+ (R00940, EC 1.5.1.3). Catalysed by dihydrofolate reductase: folA.
- Folate <=> Dihydrofolate. Dihydrofolate + NAD+ <=> Folate + NADH + H+ (R02235, EC 1.5.1.3). Catalysed by dihydrofolate reductase: folA.
- Folate <=> Dihydrofolate. Dihydrofolate + NADP+ <=> Folate + NADPH + H+ (R02236, EC 1.5.1.3). Catalysed by dihydrofolate reductase: folA.

[Other genes on the map]
- gldC (HMF8227_00643): Glycine dehydrogenase (aminomethyl-transferring) [K00281; EC 1.4.4.2]
- pdhD (HMF8227_02448): Dihydrolipoyl dehydrogenase [K00382; EC 1.8.1.4]
- HMF8227_00642: Glycine cleavage system H protein [K02437]

[Modules complete in this genome]
- Tetrahydrofolate biosynthesis, GTP => THF (M00126)
- Betaine biosynthesis, choline => betaine (M00555)
- Glycine cleavage system (M00621)
